XMP biosynthesis via de novo pathway in Teichococcus aestuarii

Class: Purine metabolism. Proteins placed by automatic annotation (unreviewed entries).

Sub-pathway: XMP from IMP
Step 1 of 1: IMP dehydrogenase (EC 1.1.1.205). Genes: guaB (CR165_14870, A0A2U1V1W7)
  IMP + NAD(+) + H2O = XMP + NADH + H(+) [RHEA:11708]
